Dimethylallyl diphosphate biosynthesis in Drosophila persimilis

Class: Isoprenoid biosynthesis. Proteins placed by automatic annotation (unreviewed entries).

Sub-pathway: dimethylallyl diphosphate from isopentenyl diphosphate
Step 1 of 1: isopentenyl-diphosphate Delta-isomerase (EC 5.3.3.2). Genes: Dper\GL27329 (Dper_GL27329, B4GZ93)
  isopentenyl diphosphate = dimethylallyl diphosphate [RHEA:23284]
